# Protein homeostasis > proteolysis > serine-type peptidase activities > S33-class prolyl aminopeptidase families

Organism: Manihot esculenta
Source: MapMan bin assignment (MapMan store resource 540)

Protein homeostasis > proteolysis > serine-type peptidase activities > S33-class prolyl aminopeptidase families > prolyl aminopeptidase (PAP1) (1):
LOC110619605

Protein homeostasis > proteolysis > serine-type peptidase activities > S33-class prolyl aminopeptidase families > prolyl aminopeptidase (PAP2) (1):
- LOC110615788 (proline iminopeptidase)

Identifier: 19.4.2.11
Parent bin: Protein homeostasis > proteolysis > serine-type peptidase activities
Child terms with annotated genes: Protein homeostasis > proteolysis > serine-type peptidase activities > S33-class prolyl aminopeptidase families > prolyl aminopeptidase (PAP1) (1); Protein homeostasis > proteolysis > serine-type peptidase activities > S33-class prolyl aminopeptidase families > prolyl aminopeptidase (PAP2) (1)
